A KEGG organism pathway
Organism: Parolsenella catena (Prokaryotes > Bacteria > Actinomycetota > Parolsenella)
Genes are placed on KEGG's reference pathway by orthology. The organism may not use every step.

## Reaction sequence 1 (genes listed for only part of it)
(1) Phosphoenolpyruvate + D-Erythrose 4-phosphate => 2-Dehydro-3-deoxy-D-arabino-heptonate 7-phosphate. Phosphoenolpyruvate + D-Erythrose 4-phosphate + H2O <=> 2-Dehydro-3-deoxy-D-arabino-heptonate 7-phosphate + Orthophosphate (R01826, EC 2.5.1.54). Catalysed by 3-deoxy-7-phosphoheptulonate synthase: aroG_1 (Pcatena_06530); 3-deoxy-7-phosphoheptulonate synthase: aroG_2 (Pcatena_08660).
(2) 2-Dehydro-3-deoxy-D-arabino-heptonate 7-phosphate => 3-Dehydroquinate. 2-Dehydro-3-deoxy-D-arabino-heptonate 7-phosphate <=> 3-Dehydroquinate + Orthophosphate (R03083, EC 4.2.3.4). Catalysed by 3-dehydroquinate synthase: aroB (Pcatena_08680).
(3) 3-Dehydroquinate <=> 3-Dehydroshikimate. 3-Dehydroquinate <=> 3-Dehydroshikimate + H2O (R03084, EC 4.2.1.10). Catalysed by 3-dehydroquinate dehydratase II: Pcatena_08730.
(4) 3-Dehydroshikimate <=> Shikimate. Reaction R02413. No gene is listed for this step.
(5) Shikimate => Shikimate 3-phosphate. ATP + Shikimate <=> ADP + Shikimate 3-phosphate (R02412, EC 2.7.1.71). Catalysed by shikimate kinase: aroK (Pcatena_09360).
(6) Shikimate 3-phosphate <=> 5-O-(1-Carboxyvinyl)-3-phosphoshikimate. Phosphoenolpyruvate + Shikimate 3-phosphate <=> Orthophosphate + 5-O-(1-Carboxyvinyl)-3-phosphoshikimate (R03460, EC 2.5.1.19). Catalysed by 3-phosphoshikimate 1-carboxyvinyltransferase: aroA (Pcatena_08690).
(7) 5-O-(1-Carboxyvinyl)-3-phosphoshikimate => Chorismate. 5-O-(1-Carboxyvinyl)-3-phosphoshikimate <=> Chorismate + Orthophosphate (R01714, EC 4.2.3.5). Catalysed by chorismate synthase: aroC (Pcatena_08700).

## Reaction sequence 2
(1) Chorismate <=> Prephenate (R01715, EC 5.4.99.5). Catalysed by chorismate mutase / prephenate dehydratase: Pcatena_08710.
(2) Prephenate <=> 3-(4-Hydroxyphenyl)pyruvate. Prephenate + NAD+ <=> 3-(4-Hydroxyphenyl)pyruvate + CO2 + NADH + H+ (R01728, EC 1.3.1.12). Catalysed by prephenate dehydrogenase: tyrA (Pcatena_08670).
(3) 3-(4-Hydroxyphenyl)pyruvate <=> L-Tyrosine. L-Tyrosine + 2-Oxoglutarate <=> 3-(4-Hydroxyphenyl)pyruvate + L-Glutamate (R00734, EC 2.6.1.1). Catalysed by aspartate aminotransferase: yhdR (Pcatena_15420).

## Further reactions
  Prephenate => Phenylpyruvate. Prephenate <=> Phenylpyruvate + H2O + CO2 (R01373, EC 4.2.1.51). Catalysed by chorismate mutase / prephenate dehydratase: Pcatena_08710.
  Phenylpyruvate <=> L-Phenylalanine. L-Phenylalanine + 2-Oxoglutarate <=> Phenylpyruvate + L-Glutamate (R00694, EC 2.6.1.1). Catalysed by aspartate aminotransferase: yhdR.
  L-Arogenate => L-Phenylalanine. L-Arogenate <=> L-Phenylalanine + H2O + CO2 (R00691, EC 4.2.1.51). Catalysed by chorismate mutase / prephenate dehydratase: Pcatena_08710.

Name of this pathway: Phenylalanine, tyrosine and tryptophan biosynthesis - Parolsenella catena
KEGG pathway pcat00400
Class: Metabolism > Amino acid metabolism
